A KEGG organism pathway
Organism: Thermoleptolyngbya oregonensis (Prokaryotes > Bacteria > Cyanobacteriota > Thermoleptolyngbya)
The steps and any description are KEGG's general ones. This genome's genes are matched to them by orthology.

[Reactions]
Plastoquinol + Oxidized plastocyanin => Plastoquinone + Reduced plastocyanin. Plastoquinol + 2 Oxidized plastocyanin + 2 H+ <=> Plastoquinone + 2 Reduced plastocyanin + 4 H+ (R03817, EC 7.1.1.6). Catalysed by cytochrome b6-f complex iron-sulfur subunit: HNI00_10105, HNI00_18950.
Plastoquinone + H2O => Plastoquinol + Oxygen. 2 H2O + 2 Plastoquinone + 4 hn <=> Oxygen + 2 Plastoquinol (R09503, EC 1.10.3.9). Catalysed by photosystem II P680 reaction center D1 protein: psbA (HNI00_00090), psbA (HNI00_06945), psbA (HNI00_13235); photosystem II P680 reaction center D2 protein: psbD (HNI00_01725), psbD (HNI00_21865).
Reduced plastocyanin + Oxidized ferredoxin => Oxidized plastocyanin + Reduced ferredoxin. Reduced plastocyanin + Oxidized ferredoxin + hn <=> Oxidized plastocyanin + Reduced ferredoxin (R09542, EC 1.97.1.12). Catalysed by photosystem I P700 chlorophyll a apoprotein A1: psaA (HNI00_01535); photosystem I P700 chlorophyll a apoprotein A2: psaB (HNI00_01540); photosystem I iron-sulfur center: psaC (HNI00_11280).

[Other genes on the map]
psbB (HNI00_21345): photosystem II chlorophyll-binding protein CP47 [K02704]
psbC (HNI00_21870): photosystem II reaction center protein CP43 [K02705]
psbE (HNI00_14725): cytochrome b559 subunit alpha [K02707]
HNI00_14720: cytochrome b559 subunit beta [K02708]
psbH (HNI00_08675): photosystem II reaction center protein PsbH [K02709]
HNI00_00570: photosystem II reaction center protein I [K02710]
HNI00_14710: photosystem II reaction center protein J [K02711]
HNI00_00860: photosystem II reaction center protein K [K02712]
HNI00_14715: photosystem II reaction center protein L [K02713]
HNI00_21335: photosystem II reaction center protein M [K02714]
HNI00_10160: Photosystem II manganese-stabilizing polypeptide [K02716]
HNI00_19120: photosystem II oxygen evolving complex protein PsbP [K02717]
HNI00_21350: photosystem II reaction center protein T [K02718]
psbU (HNI00_00930): photosystem II complex extrinsic protein PsbU [K02719]
psbV2 (HNI00_06760): photosystem II cytochrome PsbV2 [K02720]
HNI00_14240: cytochrome c-550 [K02720]
HNI00_02240: Photosystem II reaction center X protein [K02722]
HNI00_20865: photosystem II protein Y [K02723]
psbZ (HNI00_02585): photosystem II reaction center protein PsbZ [K02724]
psb27 (HNI00_03450): photosystem II protein Psb27 [K08902]
psb28 (HNI00_11605): photosystem II reaction center protein Psb28 [K08903]
psb28 (HNI00_00965): photosystem II reaction center protein Psb28 [K08904]
HNI00_19345: Photosystem I reaction center subunit II [K02692]
HNI00_04365: photosystem I reaction center subunit IV [K02693]
HNI00_01245: Photosystem I reaction center subunit III [K02694]
psaI (HNI00_01010): photosystem I reaction center subunit VIII [K02696]
HNI00_01250: photosystem I reaction center subunit IX [K02697]
psaK (HNI00_02875): photosystem I reaction center subunit PsaK [K02698]
psaK (HNI00_03485): photosystem I reaction center subunit PsaK [K02698]
HNI00_01015: photosystem I reaction center protein subunit XI [K02699]
HNI00_11940: photosystem I reaction center subunit XII [K02700]
psaX (HNI00_00595): photosystem I protein PsaX [K02702]
HNI00_10100: apocytochrome f [K02634]
HNI00_09070: cytochrome b6 [K02635]
HNI00_09065: cytochrome b6-f complex subunit IV [K02637]
petG (HNI00_19050): cytochrome b6-f complex subunit PetG [K02640]
HNI00_15330: cytochrome B6 [K02643]
petN (HNI00_06580): cytochrome b6-f complex subunit PetN [K03689]
HNI00_19295: plastocyanin [K02638]
HNI00_04625: 2Fe-2S iron-sulfur cluster binding domain-containing protein [K02639]
HNI00_06680: 2Fe-2S iron-sulfur cluster binding domain-containing protein [K02639]
HNI00_12375: 2Fe-2S iron-sulfur cluster binding domain-containing protein [K02639]
HNI00_06885: ferredoxin-NADP reductase [K02641; EC 1.18.1.2]
HNI00_20270: c-type cytochrome [K08906]
HNI00_21210: c-type cytochrome [K08906]
HNI00_15845: F0F1 ATP synthase subunit epsilon [K02114]
atpD (HNI00_15840): F0F1 ATP synthase subunit beta [K02112; EC 7.1.2.2, 7.2.2.1]
HNI00_18265: F0F1 ATP synthase subunit gamma [K02115]
atpA (HNI00_18260): F0F1 ATP synthase subunit alpha [K02111; EC 7.1.2.2, 7.2.2.1]
HNI00_18255: F0F1 ATP synthase subunit delta [K02113]
HNI00_18245: F0F1 ATP synthase subunit B' [K02109]
HNI00_18250: F0F1 ATP synthase subunit
atpE (HNI00_18240): ATP synthase F0 subunit [K02110]

This pathway is Photosynthesis - Thermoleptolyngbya oregonensis.
KEGG pathway tog00195
Class: Metabolism > Energy metabolism

[Modules complete in this genome]
F-type ATPase, prokaryotes and chloroplasts (M00157)
Photosystem II (M00161)
Photosystem I (M00163)
